Organism: Calamus simplicifolius
Source: MapMan bin assignment (PLAZA 5.0)

Genes assigned to this bin (2):
- CALSI_Maker00044093
- CALSI_Maker00050377

MapMan bin: RNA processing > RNA 3'-end processing > mRNA polyadenylation > Cleavage Factor I (CF-Im) complex > component CPFS6/CFIm68
Identifier: 16.3.1.4.2
Parent bin: RNA processing > RNA 3'-end processing > mRNA polyadenylation > Cleavage Factor I (CF-Im) complex
